Purine catabolism in Anaerostipes hadrus ERR1022422
Subsystem of AGORA2 Anaerostipes hadrus ERR1022422, a genome-scale metabolic model of Anaerostipes hadrus ERR1022422, version 2.01. It holds 7 reactions and 6 genes.

1. 5aizc decarboxylase, EC 4.1.1.21
   5-amino-1-(5-phospho-D-ribosyl)imidazole-4-carboxylate + H+ → 5-amino-1-(5-phospho-D-ribosyl)imidazole + CO2  (cytosol)
   Genes: (ERR1022422.contigs.RAST.CDS.796 and unknown gene) or ERR1022422.contigs.RAST.CDS.796

2. Purine-Nucleoside Phosphorylase (Deoxyadenosine), EC 2.4.2.1
   2-deoxyadenosine + phosphate ⇌ 2-Deoxy-D-ribose 1-phosphate + Adenine  (cytosol)
   Genes: ERR1022422.contigs.RAST.CDS.1280 or ERR1022422.contigs.RAST.CDS.1976 or ERR1022422.contigs.RAST.CDS.2571

3. Purine-Nucleoside Phosphorylase (Deoxyguanosine), EC 2.4.2.1, 2.4.2.4
   Deoxyguanosine + phosphate ⇌ 2-Deoxy-D-ribose 1-phosphate + Guanine  (cytosol)
   Genes: ERR1022422.contigs.RAST.CDS.1976 or ERR1022422.contigs.RAST.CDS.2571 or ERR1022422.contigs.RAST.CDS.1280

4. Purine-Nucleoside Phosphorylase (Deoxyinosine), EC 2.4.2.1, 2.4.2.4
   Deoxyinosine + phosphate ⇌ 2-Deoxy-D-ribose 1-phosphate + Hypoxanthine  (cytosol)
   Genes: ERR1022422.contigs.RAST.CDS.1280 or ERR1022422.contigs.RAST.CDS.1976 or ERR1022422.contigs.RAST.CDS.2571

5. Purine-Nucleoside Phosphorylase (Inosine), EC 2.4.2.1, 2.4.2.15
   Inosine + phosphate ⇌ Hypoxanthine + alpha-D-Ribose 1-phosphate  (cytosol)
   Genes: ERR1022422.contigs.RAST.CDS.1280 or ERR1022422.contigs.RAST.CDS.2571 or ERR1022422.contigs.RAST.CDS.1976

6. Purine-Nucleoside Phosphorylase (Guanosine), EC 2.4.2.1, 2.4.2.15
   Guanosine + phosphate ⇌ Guanine + alpha-D-Ribose 1-phosphate  (cytosol)
   Genes: ERR1022422.contigs.RAST.CDS.1280 or ERR1022422.contigs.RAST.CDS.1976 or ERR1022422.contigs.RAST.CDS.2571

7. Xanthine phosphoribosyltransferase, reversible, EC 2.4.2.22, 2.4.2.8
   Diphosphate + Xanthosine 5-phosphate ⇌ 5-Phospho-alpha-D-ribose 1-diphosphate + Xanthine  (cytosol)
   Genes: ERR1022422.contigs.RAST.CDS.3205 or ERR1022422.contigs.RAST.CDS.2825